MapMan bin: DNA damage response > nucleotide excision repair (NER) > global genome nucleotide excision repair (GG-NER) > UV-damaged DNA-binding protein (UV-DDB) heterodimer > ubiquitination complex adapter component DDB1
Species: Solanum lycopersicum
Database: MapMan bin assignment (PLAZA 5.0)
Identifier: 14.6.1.3.1
Parent bin: DNA damage response > nucleotide excision repair (NER) > global genome nucleotide excision repair (GG-NER) > UV-damaged DNA-binding protein (UV-DDB) heterodimer

Genes assigned to this bin (1):
- DDB1 (DNA damage-binding protein 1)
